Organism: Ideonella dechloratans. Proteins placed by automatic annotation (unreviewed entries).

Sub-pathway: FAD from FMN
Step 1 of 1: FAD synthase (EC 2.7.7.2); riboflavin kinase (EC 2.7.1.26). Genes: F7Q92_08520 (A0A643FDA0)
  FMN + ATP + H(+) = FAD + diphosphate [RHEA:17237]
  riboflavin + ATP = FMN + ADP + H(+) [RHEA:14357]

Pathway: FAD biosynthesis (cofactor biosynthesis) in Ideonella dechloratans.
